AMP biosynthesis via salvage pathway in Polyangium spumosum

Class: Purine metabolism. Proteins placed by automatic annotation (unreviewed entries).

Sub-pathway: AMP from ADP
Step 1 of 1: adenylate kinase (EC 2.7.4.3). Genes: adk (GF068_21840, A0A6N7Q0R8)
  AMP + ATP = 2 ADP [RHEA:12973]

Sub-pathway: AMP from adenine
Step 1 of 1: adenine phosphoribosyltransferase (EC 2.4.2.7). Genes: apt (GF068_07030, A0A6N7PI75)
  AMP + diphosphate = 5-phospho-alpha-D-ribose 1-diphosphate + adenine [RHEA:16609]
